One subsystem of AGORA2 Klebsiella oxytoca CHS143, a genome-scale metabolic model of Klebsiella oxytoca CHS143, version 2.01: 10 reactions and 14 genes.
Reactions are grouped by the subsystem they have in other AGORA2 strains.

reaction | equation | compartment | EC | gene rule | PMID
Acetyl Coenzyme A C-Acetyltransferase | 2 Acetyl-CoA ⇌ Acetoacetyl-CoA + CoA | cytoplasm | 2.3.1.9 | Klebsiella_oxytoca_CHS143__.RAST.CDS.4479 or Klebsiella_oxytoca_CHS143__.RAST.CDS.5150 or Klebsiella_oxytoca_CHS143__.RAST.CDS.5857 or Klebsiella_oxytoca_CHS143__.RAST.CDS.5117 or Klebsiella_oxytoca_CHS143__.RAST.CDS.5117 or Klebsiella_oxytoca_CHS143__.RAST.CDS.3538 or Klebsiella_oxytoca_CHS143__.RAST.CDS.5857 or Klebsiella_oxytoca_CHS143__.RAST.CDS.2974 or Klebsiella_oxytoca_CHS143__.RAST.CDS.5150 or Klebsiella_oxytoca_CHS143__.RAST.CDS.4479 | -
anthranilate synthase | chorismate + L-glutamine → anthranilate + L-glutamate + H+ + Pyruvate | cytoplasm | 4.1.3.27 | Klebsiella_oxytoca_CHS143__.RAST.CDS.2777 and Klebsiella_oxytoca_CHS143__.RAST.CDS.2776 | -
anthranilate phosphoribosyltransferase | anthranilate + 5-Phospho-alpha-D-ribose 1-diphosphate → Diphosphate + N-(5-Phospho-D-ribosyl)anthranilate | cytoplasm | 2.4.2.18 | Klebsiella_oxytoca_CHS143__.RAST.CDS.2776 | -
phosphoribosylanthranilate isomerase | N-(5-Phospho-D-ribosyl)anthranilate ⇌ 1-(2-Carboxyphenylamino)-1-deoxy-D-ribulose 5-phosphate | cytoplasm | 5.3.1.24 | Klebsiella_oxytoca_CHS143__.RAST.CDS.2775 | -
indole-3-glycerol-phosphate synthase | 1-(2-Carboxyphenylamino)-1-deoxy-D-ribulose 5-phosphate + H+ → C-(3-Indolyl)-glycerol 3-phosphate + CO2 + H2O | cytoplasm | 4.1.1.48 | Klebsiella_oxytoca_CHS143__.RAST.CDS.2775 | -
tryptophan synthase (indoleglycerol phosphate) | C-(3-Indolyl)-glycerol 3-phosphate + L-serine → Glyceraldehyde 3-phosphate + H2O + L-tryptophan | cytoplasm | 4.2.1.20 | (Klebsiella_oxytoca_CHS143__.RAST.CDS.3314 or Klebsiella_oxytoca_CHS143__.RAST.CDS.2774) and (Klebsiella_oxytoca_CHS143__.RAST.CDS.3315 or Klebsiella_oxytoca_CHS143__.RAST.CDS.2773) | -
(1S,2R)-1-C-(indol-3-yl)glycerol 3-phosphate | C-(3-Indolyl)-glycerol 3-phosphate ⇌ Glyceraldehyde 3-phosphate + Indole | cytoplasm | 4.2.1.20 | (Klebsiella_oxytoca_CHS143__.RAST.CDS.2774 or Klebsiella_oxytoca_CHS143__.RAST.CDS.3314) and (Klebsiella_oxytoca_CHS143__.RAST.CDS.3315 or Klebsiella_oxytoca_CHS143__.RAST.CDS.2773) | -
tryptophan synthase (indole) | Indole + L-serine → H2O + L-tryptophan | cytoplasm | 4.2.1.122, 4.2.1.20 | (Klebsiella_oxytoca_CHS143__.RAST.CDS.2774 or Klebsiella_oxytoca_CHS143__.RAST.CDS.3314) and (Klebsiella_oxytoca_CHS143__.RAST.CDS.2773 or Klebsiella_oxytoca_CHS143__.RAST.CDS.3315) | -
Tryptophanase (L-tryptophan) irreversible | H2O + L-tryptophan → Indole + Ammonium + Pyruvate | cytoplasm | - | Klebsiella_oxytoca_CHS143__.RAST.CDS.987 | -
anthranilate synthase 2 | chorismate + Ammonium → anthranilate + H2O + H+ + Pyruvate | cytoplasm | 4.1.3.27 | Klebsiella_oxytoca_CHS143__.RAST.CDS.2776 and Klebsiella_oxytoca_CHS143__.RAST.CDS.2777 | -

Genes: Klebsiella_oxytoca_CHS143__.RAST.CDS.4479, Klebsiella_oxytoca_CHS143__.RAST.CDS.5150, Klebsiella_oxytoca_CHS143__.RAST.CDS.5857, Klebsiella_oxytoca_CHS143__.RAST.CDS.5117, Klebsiella_oxytoca_CHS143__.RAST.CDS.3538, Klebsiella_oxytoca_CHS143__.RAST.CDS.2974, Klebsiella_oxytoca_CHS143__.RAST.CDS.2776, Klebsiella_oxytoca_CHS143__.RAST.CDS.2777, Klebsiella_oxytoca_CHS143__.RAST.CDS.2775, Klebsiella_oxytoca_CHS143__.RAST.CDS.987, Klebsiella_oxytoca_CHS143__.RAST.CDS.3314, Klebsiella_oxytoca_CHS143__.RAST.CDS.2774, Klebsiella_oxytoca_CHS143__.RAST.CDS.3315, Klebsiella_oxytoca_CHS143__.RAST.CDS.2773

Subsystem: Tryptophan metabolism